Glutathione metabolism in Brucella anthropi ATCC 49188

Class: Sulfur metabolism. Proteins placed by automatic annotation (unreviewed entries).

Member: glutathione gamma-glutamate hydrolase (EC 3.4.19.13); gamma-glutamyltransferase (EC 2.3.2.2). Genes: Oant_4407 (A6X7A3)
  glutathione + H2O = L-cysteinylglycine + L-glutamate [RHEA:28807]
  an S-substituted glutathione + H2O = an S-substituted L-cysteinylglycine + L-glutamate [RHEA:59468]
  an N-terminal (5-L-glutamyl)-[peptide] + an alpha-amino acid = 5-L-glutamyl amino acid + an N-terminal L-alpha-aminoacyl-[peptide] [RHEA:23904]
